Organism: Setaria viridis
Source: MapMan bin assignment (PLAZA 5.0)

Genes assigned to this bin (1):
- LOC117847218 (U11/U12 small nuclear ribonucleoprotein 25 kDa protein)

MapMan bin: RNA processing > pre-mRNA splicing > U12-type-intron-specific minor spliceosome > U11/U12 small nuclear ribonucleoprotein particle (snRNP) > protein factor (U11/U12-25K)
Identifier: 16.2.4.2.2
Parent bin: RNA processing > pre-mRNA splicing > U12-type-intron-specific minor spliceosome > U11/U12 small nuclear ribonucleoprotein particle (snRNP)
